# Nitrotoluene degradation - Cytobacillus spongiae
KEGG pathway cspg00633
Organism: Cytobacillus spongiae (Prokaryotes > Bacteria > Bacilli > Cytobacillus)
Derived from the reference map by orthology, which does not show that the pathway is active here.
Class: Metabolism > Xenobiotics biodegradation and metabolism

## Reactions
- 2,4-Diamino-6-nitrotoluene <=> 2,4-Diamino-6-hydroxylaminotoluene (R08034, EC 1.12.99.6, 1.2.7.1). Catalysed by pyruvate ferredoxin oxidoreductase alpha subunit: LS684_06905; pyruvate ferredoxin oxidoreductase gamma subunit: LS684_06900; hydrogenase large subunit: LS684_12630; hydrogenase small subunit: LS684_12635.

## Compounds on the reference map, across all species
4-Cresol; (S)-Methylmalonate semialdehyde; 2,4-Dinitrotoluene; 2,4-Diaminotoluene; Trinitrotoluene; 4-Hydroxylamino-2,6-dinitrotoluene; 2-Hydroxylamino-4,6-dinitrotoluene; 4-Amino-2,6-dinitrotoluene; 2-Amino-4,6-dinitrotoluene; 2,4-Diamino-6-nitrotoluene; 2,6-Diamino-4-nitrotoluene; 2-Amino-4-nitrotoluene; 2,4-Diamino-6-hydroxylaminotoluene; 2,4,6-Triaminotoluene; 2,4,6-Trihydroxytoluene; 2,4-Dihydroxylamino-6-nitrotoluene; 4-Amino-2-hydroxylamino-6-nitrotoluene; 4,4',6,6'-Tetranitro-2,2'-azoxytoluene; 2,4',6,6'-Tetranitro-2',4-azoxytoluene; 2,2',6,6'-Tetranitro-4,4'-azoxytoluene; 2-Amino-5-hydroxyl-4-hydroxylamino-6-nitrotoluene; 4-Acetamido-2-amino-6-nitrotoluene; 4-Methyl-5-nitrocatechol; 2-Hydroxy-5-methylquinone; 2,4,5-Trihydroxytoluene; cis,cis-2,4-Dihydroxy-5-methyl-6-oxo-2,4-hexadienoate; 4-Amino-2-nitrotoluene

## Related pathways
- Valine, leucine and isoleucine degradation
